Protein modification > phosphorylation > atypical protein kinase (RIO)
Saccharum spontaneum, MapMan bin assignment (PLAZA 5.0)

Identifier: 18.4.21
Parent bin: Protein modification > phosphorylation

Genes assigned to this bin (7):
Sspon.03G0001650-1A, Sspon.03G0001650-1T, Sspon.03G0001650-2B, Sspon.03G0001650-4D, Sspon.06G0002860-1A, Sspon.06G0002860-2C, Sspon.06G0002860-3D
